Organism: Schizosaccharomyces cryophilus OY26. Proteins placed by automatic annotation (unreviewed entries).

Member: tetrahydrofolate synthase (EC 6.3.2.17). Genes: SPOG_04271 (S9VTC9)
  (6S)-5,6,7,8-tetrahydrofolyl-(gamma-L-Glu)(n) + L-glutamate + ATP = (6S)-5,6,7,8-tetrahydrofolyl-(gamma-L-Glu)(n+1) + ADP + phosphate + H(+) [RHEA:10580]
Member: dihydrofolate synthase (EC 6.3.2.12). Genes: SPOG_01529 (S9VNU8)
  7,8-dihydropteroate + L-glutamate + ATP = 7,8-dihydrofolate + ADP + phosphate + H(+) [RHEA:23584]

Pathway: tetrahydrofolylpolyglutamate biosynthesis (cofactor biosynthesis) in Schizosaccharomyces cryophilus OY26.
